Organism: Daucus carota
Source: MapMan bin assignment (PLAZA 5.0)

Genes assigned to this bin (1):
- DCAR_032466

MapMan bin: Protein biosynthesis > organelle machinery > plastidial ribosome > small ribosomal subunit proteome > component psRPS16
Identifier: 17.7.2.2.16
Parent bin: Protein biosynthesis > organelle machinery > plastidial ribosome > small ribosomal subunit proteome
